# RNA biosynthesis > RNA polymerase II-dependent transcription > transcription co-activation > TFIId complex > component TAF2

Organism: Helianthus annuus
Source: MapMan bin assignment (PLAZA 5.0)

Genes assigned to this bin (1):
- HanXRQChr05g0153841

Identifier: 15.3.4.2.3
Parent bin: RNA biosynthesis > RNA polymerase II-dependent transcription > transcription co-activation > TFIId complex
